L-lysine biosynthesis via DAP pathway in Microvirga brassicacearum

Class: Amino-acid biosynthesis. Proteins placed by automatic annotation (unreviewed entries).

Sub-pathway: (S)-tetrahydrodipicolinate from L-aspartate
Step 1 of 4: aspartate kinase (EC 2.7.2.4). Genes: FEZ63_19435 (A0A5N3P654)
  L-aspartate + ATP = 4-phospho-L-aspartate + ADP [RHEA:23776]
Step 2 of 4: aspartate-semialdehyde dehydrogenase (EC 1.2.1.11). Genes: asd (FEZ63_14330, A0A5N3PA19)
  L-aspartate 4-semialdehyde + phosphate + NADP(+) = 4-phospho-L-aspartate + NADPH + H(+) [RHEA:24284]
Step 3 of 4: 4-hydroxy-tetrahydrodipicolinate synthase (EC 4.3.3.7). Genes: dapA (FEZ63_16530, A0A5N3P832)
  L-aspartate 4-semialdehyde + pyruvate = (2S,4S)-4-hydroxy-2,3,4,5-tetrahydrodipicolinate + H2O + H(+) [RHEA:34171]
Step 4 of 4: 4-hydroxy-tetrahydrodipicolinate reductase (EC 1.17.1.8). Genes: dapB (FEZ63_09545, A0A5N3PDH3)
  (S)-2,3,4,5-tetrahydrodipicolinate + NAD(+) + H2O = (2S,4S)-4-hydroxy-2,3,4,5-tetrahydrodipicolinate + NADH + H(+) [RHEA:35323]
  (S)-2,3,4,5-tetrahydrodipicolinate + NADP(+) + H2O = (2S,4S)-4-hydroxy-2,3,4,5-tetrahydrodipicolinate + NADPH + H(+) [RHEA:35331]

Sub-pathway: LL-2,6-diaminopimelate from (S)-tetrahydrodipicolinate (succinylase route)
Step 1 of 3: 2,3,4,5-tetrahydropyridine-2,6-dicarboxylate N-succinyltransferase (EC 2.3.1.117). Genes: dapD (FEZ63_09960, A0A5N3PD11)
  (S)-2,3,4,5-tetrahydrodipicolinate + succinyl-CoA + H2O = (S)-2-succinylamino-6-oxoheptanedioate + CoA [RHEA:17325]
Step 3 of 3: succinyl-diaminopimelate desuccinylase (EC 3.5.1.18). Genes: dapE (FEZ63_09965, A0A5N3PD13)
  N-succinyl-(2S,6S)-2,6-diaminopimelate + H2O = (2S,6S)-2,6-diaminopimelate + succinate [RHEA:22608]

Sub-pathway: DL-2,6-diaminopimelate from LL-2,6-diaminopimelate
Step 1 of 1: diaminopimelate epimerase (EC 5.1.1.7). Genes: dapF (FEZ63_22320, A0A5N3P4F4), dapF (FEZ63_14290, A0A5N3PA16)
  (2S,6S)-2,6-diaminopimelate = meso-2,6-diaminopimelate [RHEA:15393]

Sub-pathway: L-lysine from DL-2,6-diaminopimelate
Step 1 of 1: diaminopimelate decarboxylase (EC 4.1.1.20). Genes: lysA (FEZ63_03495, A0A5N3PHH9)
  meso-2,6-diaminopimelate + H(+) = L-lysine + CO2 [RHEA:15101]
